One subsystem of EMBL GEMs Tsukamurella tyrosinosolvens DSM 44234, a genome-scale metabolic model of Tsukamurella tyrosinosolvens DSM 44234: 5 reactions and 4 genes.
The model file names no subsystems; reactions are grouped by the subsystem or pathway that their identifiers have in BiGG, VMH, KEGG or MetaCyc, so a group may be only a fragment of its pathway.

1. 4 hydroxyphenylacetate 3 monooxygenase FADH2, EC 1.14.14.9
   FADH2 + O2 + 4-Hydroxyphenylacetate → FAD + H2O + 3-4-Dihydroxyphenylacetate  (cytosol)
   Genes: ABUE39_RS23605 [WP_068526094_1]

2. 3 4 dihydroxyphenylacetate 2 3 dioxygenase, EC 1.13.11.15
   O2 + 3-4-Dihydroxyphenylacetate → H+ + 2-Hydroxy-5-carboxymethylmuconate-Semialdehyde  (cytosol)

3. 5 carboxymethyl 2 hydroxymuconate delta isomerase, EC 5.3.3.10
   5-Carboxymethyl-2-hydroxymuconate → 5-Carboxy-2-oxohept-3-enedioate  (cytosol)

4. 5 carboxy 2 oxohept 3 enedioate decarboxylation
   H+ + 5-Carboxy-2-oxohept-3-enedioate → CO2 + 2-Hydroxyhepta-2-4-dienedioate  (cytosol)
   Genes: ABUE39_RS22995 [WP_068525992_1] or WP_068740847.1

5. 4 hydroxyphenylacetate 3 monooxygenase nadh, EC 1.14.14.9
   H+ + NADH + O2 + 4-Hydroxyphenylacetate → H2O + NAD+ + 3-4-Dihydroxyphenylacetate  (cytosol)
   Genes: hsaB [WP_068523685_1] or ABUE39_RS23605 [WP_068526094_1]

Genes: ABUE39_RS23605, hsaB, ABUE39_RS22995, WP_068740847.1

Subsystem: 4 hydroxyphenylacetate catabolism